Base excision repair - Chryseobacterium sp. StRB126
KEGG pathway chz03410
Organism: Chryseobacterium sp. StRB126 (Prokaryotes > Bacteria > Bacteroidota > Chryseobacterium)
Projected from a reference pathway through KEGG orthologs, so not all of it need apply to this organism.
Class: Genetic Information Processing > Replication and repair

Genes
* CHSO_3983: exodeoxyribonuclease III [K01142; EC 3.1.11.2]
* tag (CHSO_2285): DNA-3-methyladenine glycosylase I [K01246; EC 3.2.2.20]
* CHSO_3692: DNA-3-methyladenine glycosylase I [K01246; EC 3.2.2.20]
* CHSO_1297: DNA ligase (NAD+) [K01972; EC 6.5.1.2]
* CHSO_1278: DNA polymerase I [K02335; EC 2.7.7.7]
* mutY (CHSO_1399): A/G-specific adenine glycosylase [K03575; EC 3.2.2.31]
* CHSO_3743: uracil-DNA glycosylase [K03648; EC 3.2.2.27]
* mag (CHSO_2629): DNA-3-methyladenine glycosylase [K03652; EC 3.2.2.21]
* CHSO_0029: single-stranded-DNA-specific exonuclease [K07462; EC 3.1.-.-]
* CHSO_0497: endonuclease III [K10773; EC 3.2.2.-, 4.2.99.18]
